Tryptophan metabolism in Intestinimonas massiliensis DSM 100417
Subsystem of AGORA2 Intestinimonas massiliensis DSM 100417, a genome-scale metabolic model of Intestinimonas massiliensis DSM 100417, version 2.01. It holds 10 reactions and 10 genes.
Reactions are grouped by the subsystem they have in other AGORA2 strains.

reaction | equation | compartment | EC | gene rule | PMID
ACACT1r: Acetyl Coenzyme A C-Acetyltransferase | 2 Acetyl-CoA <-> Acetoacetyl-CoA + CoA | cytoplasm | 2.3.1.9 | BN2154_RS14345 or BN2154_RS03990 or BN2154_RS14345 or BN2154_RS03990 | -
ANS: anthranilate synthase | chorismate + L-glutamine -> anthranilate + L-glutamate + H+ + Pyruvate | cytoplasm | 4.1.3.27 | BN2154_RS10790 and BN2154_RS10795 | -
ANPRT: anthranilate phosphoribosyltransferase | anthranilate + 5-Phospho-alpha-D-ribose 1-diphosphate -> Diphosphate + N-(5-Phospho-D-ribosyl)anthranilate | cytoplasm | 2.4.2.18 | BN2154_RS10785 | -
PRAI: phosphoribosylanthranilate isomerase | N-(5-Phospho-D-ribosyl)anthranilate <-> 1-(2-Carboxyphenylamino)-1-deoxy-D-ribulose 5-phosphate | cytoplasm | 5.3.1.24 | BN2154_RS10775 | -
IGPS: indole-3-glycerol-phosphate synthase | 1-(2-Carboxyphenylamino)-1-deoxy-D-ribulose 5-phosphate + H+ -> C-(3-Indolyl)-glycerol 3-phosphate + CO2 + H2O | cytoplasm | 4.1.1.48 | BN2154_RS10780 | -
TRPS1: tryptophan synthase (indoleglycerol phosphate) | C-(3-Indolyl)-glycerol 3-phosphate + L-serine -> Glyceraldehyde 3-phosphate + H2O + L-tryptophan | cytoplasm | 4.2.1.20 | BN2154_RS10770 and BN2154_RS10765 | -
TRPS3r: (1S,2R)-1-C-(indol-3-yl)glycerol 3-phosphate | C-(3-Indolyl)-glycerol 3-phosphate <-> Glyceraldehyde 3-phosphate + Indole | cytoplasm | 4.2.1.20 | BN2154_RS10770 and BN2154_RS10765 | -
TRPS2: tryptophan synthase (indole) | Indole + L-serine -> H2O + L-tryptophan | cytoplasm | 4.2.1.122, 4.2.1.20 | BN2154_RS10770 and BN2154_RS10765 | -
TRPAS2i: Tryptophanase (L-tryptophan) irreversible | H2O + L-tryptophan -> Indole + Ammonium + Pyruvate | cytoplasm | - | BN2154_RS01625 | -
ANS2: anthranilate synthase 2 | chorismate + Ammonium -> anthranilate + H2O + H+ + Pyruvate | cytoplasm | 4.1.3.27 | BN2154_RS10790 and BN2154_RS10795 | -